Organism: Neobacillus mesonae. Proteins placed by automatic annotation (unreviewed entries).

Sub-pathway: (S)-dihydroorotate from bicarbonate
Step 1 of 3: carbamoyl-phosphate synthase (glutamine-hydrolyzing) (EC 6.3.5.5); glutaminase (EC 3.5.1.2). Genes: carA (CHR53_06570, A0A3Q9QS49), carA (CHR53_09370, A0A3Q9QY62)
  hydrogencarbonate + L-glutamine + 2 ATP + H2O = carbamoyl phosphate + L-glutamate + 2 ADP + phosphate + 2 H(+) [RHEA:18633]
  L-glutamine + H2O = L-glutamate + NH4(+) [RHEA:15889]
Step 1 of 3: carbamoyl-phosphate synthase (glutamine-hydrolyzing) (EC 6.3.5.5); carbamoyl-phosphate synthase (ammonia) (EC 6.3.4.16). Genes: carB (CHR53_09375, A0A3Q9QVJ4), carB (CHR53_06575, A0A3T0HVE6)
  hydrogencarbonate + L-glutamine + 2 ATP + H2O = carbamoyl phosphate + L-glutamate + 2 ADP + phosphate + 2 H(+) [RHEA:18633]
  hydrogencarbonate + NH4(+) + 2 ATP = carbamoyl phosphate + 2 ADP + phosphate + 2 H(+) [RHEA:18029]
Step 2 of 3: aspartate carbamoyltransferase (EC 2.1.3.2). Genes: pyrB (CHR53_09360, A0A3Q9QYJ0)
  carbamoyl phosphate + L-aspartate = N-carbamoyl-L-aspartate + phosphate + H(+) [RHEA:20013]
Step 3 of 3: dihydroorotase (EC 3.5.2.3). Genes: pyrC (CHR53_09365, A0A3Q9QRG7)
  (S)-dihydroorotate + H2O = N-carbamoyl-L-aspartate + H(+) [RHEA:24296]

Sub-pathway: orotate from (S)-dihydroorotate (NAD(+) route)
Step 1 of 1: dihydroorotate dehydrogenase (NAD(+)) (EC 1.3.1.14). Genes: pyrD (CHR53_09385, A0A3T0HWE0)
  (S)-dihydroorotate + NAD(+) = orotate + NADH + H(+) [RHEA:13513]
  (S)-dihydroorotate + A = orotate + AH2 [RHEA:18073]

Sub-pathway: UMP from orotate
Step 1 of 2: orotate phosphoribosyltransferase (EC 2.4.2.10). Genes: pyrE (CHR53_09395, A0A3T0HWG6)
  orotidine 5'-phosphate + diphosphate = orotate + 5-phospho-alpha-D-ribose 1-diphosphate [RHEA:10380]
Step 2 of 2: orotidine-5'-phosphate decarboxylase (EC 4.1.1.23). Genes: pyrF (CHR53_09390, A0A3T0HWF2)
  orotidine 5'-phosphate + H(+) = UMP + CO2 [RHEA:11596]

Not placed at a step:
Other members. Genes: pyrK (CHR53_09380, A0A3Q9QVV9)

Pathway: UMP biosynthesis via de novo pathway (pyrimidine metabolism) in Neobacillus mesonae.
